# ATP-dependent chromatin remodeling - Agaricus bisporus var. burnettii JB137-S8
KEGG pathway abp03082
Organism: Agaricus bisporus var. burnettii JB137-S8 (Eukaryotes > Fungi > Basidiomycetes > Agaricomycetes)
Projected from a reference pathway through KEGG orthologs, so not all of it need apply to this organism.
Class: Genetic Information Processing > Chromosome

Genes:
- AGABI1DRAFT_133151 (AGABI1DRAFT133151): hypothetical protein [K11654; EC 5.6.2.-]
- AGABI1DRAFT_97308 (AGABI1DRAFT97308): hypothetical protein [K11654; EC 5.6.2.-]
- AGABI1DRAFT_132823 (AGABI1DRAFT132823): hypothetical protein [K02326; EC 2.7.7.7]
- AGABI1DRAFT_110787 (AGABI1DRAFT110787): hypothetical protein [K10752]
- AGABI1DRAFT_117637 (AGABI1DRAFT117637): hypothetical protein [K11643; EC 5.6.2.-]
- AGABI1DRAFT_110107 (AGABI1DRAFT110107): hypothetical protein [K06067; EC 3.5.1.98]
- AGABI1DRAFT_72379 (AGABI1DRAFT72379): hypothetical protein [K06067; EC 3.5.1.98]
- AGABI1DRAFT_107579 (AGABI1DRAFT107579): hypothetical protein [K11648]
- AGABI1DRAFT_77252 (AGABI1DRAFT77252): hypothetical protein [K11649]
- AGABI1DRAFT_115684 (AGABI1DRAFT115684): hypothetical protein [K11650]
- AGABI1DRAFT_132819 (AGABI1DRAFT132819): hypothetical protein [K11723]
- AGABI1DRAFT_117251 (AGABI1DRAFT117251): hypothetical protein [K11665; EC 5.6.2.-]
- AGABI1DRAFT_115119 (AGABI1DRAFT115119): hypothetical protein [K11667]
- AGABI1DRAFT_36937 (AGABI1DRAFT36937): hypothetical protein [K05610; EC 3.4.19.12]
- AGABI1DRAFT_43889 (AGABI1DRAFT43889): hypothetical protein [K05610; EC 3.4.19.12]
- AGABI1DRAFT_110704 (AGABI1DRAFT110704): hypothetical protein [K04499; EC 5.6.2.4]
- AGABI1DRAFT_81973 (AGABI1DRAFT81973): hypothetical protein [K11338; EC 5.6.2.3]
- AGABI1DRAFT_116869 (AGABI1DRAFT116869): hypothetical protein [K11672]
- AGABI1DRAFT_54629 (AGABI1DRAFT54629): hypothetical protein [K11673]
- AGABI1DRAFT_124042 (AGABI1DRAFT124042): hypothetical protein [K11675]
- AGABI1DRAFT_32817 (AGABI1DRAFT32817): hypothetical protein [K11675]
- AGABI1DRAFT_114341 (AGABI1DRAFT114341): hypothetical protein [K11676]
- AGABI1DRAFT_127258 (AGABI1DRAFT127258): hypothetical protein [K11661; EC 5.6.2.-]
- AGABI1DRAFT_120091 (AGABI1DRAFT120091): hypothetical protein [K11324]
- AGABI1DRAFT_115323 (AGABI1DRAFT115323): hypothetical protein [K11251]
- AGABI1DRAFT_115683 (AGABI1DRAFT115683): hypothetical protein [K11251]
- AGABI1DRAFT_86632 (AGABI1DRAFT86632): hypothetical protein [K11251]
- AGABI1DRAFT_40241 (AGABI1DRAFT40241): hypothetical protein [K11662]
- AGABI1DRAFT_41147 (AGABI1DRAFT41147): hypothetical protein [K11663]
- AGABI1DRAFT_120115 (AGABI1DRAFT120115): hypothetical protein [K08874]
- AGABI1DRAFT_80803 (AGABI1DRAFT80803): hypothetical protein [K11339]
- AGABI1DRAFT_113303 (AGABI1DRAFT113303): hypothetical protein [K11321]
- AGABI1DRAFT_110792 (AGABI1DRAFT110792): hypothetical protein [K11319]
- AGABI1DRAFT_115839 (AGABI1DRAFT115839): hypothetical protein [K11322]
- AGABI1DRAFT_55679 (AGABI1DRAFT55679): hypothetical protein [K11304; EC 2.3.1.48]
